Hydrogen sulfide biosynthesis in Amycolatopsis alba DSM 44262

Class: Sulfur metabolism. Proteins placed by automatic annotation (unreviewed entries).

Sub-pathway: sulfite from sulfate
Step 1 of 3: sulfate adenylyltransferase (EC 2.7.7.4); adenylyl-sulfate kinase (EC 2.7.1.25). Genes: cysC (CFP75_32300, A0A229RET1)
  sulfate + ATP + H(+) = adenosine 5'-phosphosulfate + diphosphate [RHEA:18133]
  adenosine 5'-phosphosulfate + ATP = 3'-phosphoadenylyl sulfate + ADP + H(+) [RHEA:24152]
